Streptococcus thermophilus ND03
===============================

Carbohydrate-active enzymes of this genome, by CAZy family (locus or protein name [GenBank protein]).
Taxonomy ID: 767463
Lineage: cellular organisms; Bacteria; Bacillati; Bacillota; Bacilli; Lactobacillales; Streptococcaceae; Streptococcus; Streptococcus thermophilus
Glycoside Hydrolases (GH) in 15 proteins; GlycosylTransferases (GT) in 32 proteins; Carbohydrate Esterases (CE) in 1 proteins; Carbohydrate-Binding Modules (CBM) in 1 proteins

GH1 (2): STND_1000 (fragment) [ADQ63050.1]; STND_1001 (short fragment) [ADQ63051.1]
GH2 (1): STND_1332 [ADQ63372.1]
GH13 (3): STND_1475 [ADQ63513.1]; STND_0981 (fragment) [ADQ63033.1]; STND_1827 (fragment) [ADQ63858.1]
GH23 (1): STND_0745 [ADQ62804.1]
GH25 (1): STND_0692 [ADQ62752.1]
GH32 (1): STND_1671 [ADQ63706.1]
GH66 (1): STND_0151 (fragment) [ADQ62225.1]
GH73 (3): STND_0493 [ADQ62558.1]; STND_0118 [ADQ62192.1]; STND_0846 [ADQ62904.1]
GH77 (1): STND_0971 (probable fragment) [ADQ63023.1]
GHnc (1): STND_1948 [ADQ63975.1]
GT1 (1): STND_1017 + STND_1016 [ADQ63065.1]
GT2 (8): STND_1412 [ADQ63451.1]; STND_0048 [ADQ62123.1]; STND_1013 [ADQ63062.1]; STND_1417 [ADQ63456.1]; STND_1025 [ADQ63073.1]; STND_1402 [ADQ63441.1]; STND_1411 [ADQ63450.1]; STND_1413 [ADQ63452.1]
GT2+GT4 (1): STND_1408 [ADQ63447.1]
GT2+GT8 (1): STND_1313 [ADQ63353.1]
GT4 (7): STND_1403 [ADQ63442.1]; STND_0410 [ADQ62475.1]; STND_0567 [ADQ62631.1]; STND_0568 [ADQ62632.1]; STND_1406 [ADQ63445.1]; STND_1029 (short fragment) [ADQ63077.1]; STND_1564 (short fragment) [ADQ63600.1]
GT8 (2): STND_0411 [ADQ62476.1]; STND_1565 (short fragment) [ADQ63601.1]
GT28 (1): STND_0721 [ADQ62780.1]
GT32 (1): STND_1015 [ADQ63064.1]
GT35 (1): STND_0970 [ADQ63022.1]
GT51 (3): STND_0214 [ADQ62286.1]; STND_1808 [ADQ63840.1]; STND_0229 [ADQ62300.1]
GT119 (2): STND_0483 [ADQ62548.1]; STND_1166 [ADQ63208.1]
GT125 (1): STND_1014 [ADQ63063.1]
GTnc (1): STND_1409 [ADQ63448.1]
CE9 (1): STND_0497 [ADQ62562.1]
CBM50 (1): STND_1949 [ADQ63976.1]